Homocysteine biosynthesis

Organism: Brachypodium distachyon
Source: Plant Reactome R-BDI-1119450; GO: obsolete homocysteine biosynthetic process (GO:0071268)

Inferred computationally, by protein orthology, from the curated rice pathway; names of forms and residue numbers follow that pathway's proteins.

Parent pathway: Amino acid biosynthesis

Steps:

Step 1: Homoserine O-acetyltransferase
homoserine + Ac-CoA -> O-acetyl-L-homoserine + CoA-SH
Location: cytosol
Catalysed by: homoserine O-acetyltransferase, homoserine O-acetyltransferase activity (EC 2.3.1.31)
Where:
  homoserine = L-homoserine
  Ac-CoA = acetyl-CoA(4-)
  CoA-SH = coenzyme A(4-)
  homoserine O-acetyltransferase = any of LOC100824085, LOC100846919

Genes (2): LOC100824085, LOC100846919